EMBL GEMs Halomicronema hongdechloris C2206: Glutamate metabolism
Organism: Halomicronema hongdechloris C2206
3 reactions and 4 genes.
The model file names no subsystems; reactions are grouped by the subsystem or pathway that their identifiers have in BiGG, VMH, KEGG or MetaCyc, so a group may be only a fragment of its pathway.

1. Glutamine synthetase, EC 6.3.1.2
   ATP + L-Glutamate + Ammonium → ADP + L-Glutamine + H+ + Phosphate  (cytosol)
   Genes: WP_080806848.1 or WP_088430102.1

2. Glutamate dehydrogenase  NAD, EC 1.4.1.4
   L-Glutamate + H2O + Nicotinamide adenine dinucleotide → 2-Oxoglutarate + H+ + Nicotinamide adenine dinucleotide - reduced + Ammonium  (cytosol)
   Genes: WP_080811174.1

3. Glutamate dehydrogenase (NADP), EC 1.4.1.4
   L-Glutamate + H2O + Nicotinamide adenine dinucleotide phosphate ⇌ 2-Oxoglutarate + H+ + Nicotinamide adenine dinucleotide phosphate - reduced + Ammonium  (cytosol)
   Genes: WP_080807005.1

Genes: WP_080806848.1, WP_088430102.1, WP_080811174.1, WP_080807005.1